Organism: Coffea canephora
Source: MapMan bin assignment (PLAZA 5.0)

Genes assigned to this bin (2):
- Cc00_g14600
- Cc06_g22060

MapMan bin: Protein translocation > mitochondrion > inner mitochondrion membrane TIM translocation system > component B14-7
Identifier: 23.2.3.8
Parent bin: Protein translocation > mitochondrion > inner mitochondrion membrane TIM translocation system
